# Methane metabolism - Megasphaera elsdenii
KEGG pathway med00680
Organism: Megasphaera elsdenii (Prokaryotes > Bacteria > other Bacillota > Megasphaera)
Projected from a reference pathway through KEGG orthologs, so not all of it need apply to this organism.
Class: Metabolism > Energy metabolism

[Serine biosynthesis, glycerate-3P => serine (module M00020, complete in this genome)]
1) 3-Phospho-D-glycerate => 3-Phosphonooxypyruvate. 3-Phospho-D-glycerate + NAD+ <=> 3-Phosphonooxypyruvate + NADH + H+ (R01513, EC 1.1.1.95). Catalysed by D-3-phosphoglycerate dehydrogenase / 2-oxoglutarate reductase: MELS_0211, MELS_0679, MELS_0683, MELS_0904.
2) 3-Phosphonooxypyruvate => O-Phospho-L-serine. O-Phospho-L-serine + 2-Oxoglutarate <=> 3-Phosphonooxypyruvate + L-Glutamate (R04173, EC 2.6.1.52). Catalysed by phosphoserine aminotransferase: MELS_0903.
3) O-Phospho-L-serine => L-Serine. O-Phospho-L-serine + H2O <=> L-Serine + Orthophosphate (R00582, EC 3.1.3.3). Catalysed by phosphoserine phosphatase: MELS_0905.

[Formaldehyde assimilation, ribulose monophosphate pathway (module M00345, partly present)]
1) D-Ribulose 5-phosphate + Formaldehyde => D-arabino-Hex-3-ulose 6-phosphate. Reaction R05338. No gene is listed for this step.
2) D-arabino-Hex-3-ulose 6-phosphate => D-Fructose 6-phosphate. Reaction R05339. No gene is listed for this step.
3) D-Fructose 6-phosphate => D-Fructose 1,6-bisphosphate. ATP + D-Fructose 6-phosphate <=> ADP + D-Fructose 1,6-bisphosphate (R00756, EC 2.7.1.11). Catalysed by 6-phosphofructokinase 1: MELS_1875.
4) D-Fructose 1,6-bisphosphate <=> D-Glyceraldehyde 3-phosphate. D-Fructose 1,6-bisphosphate <=> Glycerone phosphate + D-Glyceraldehyde 3-phosphate (R01068, EC 4.1.2.13). Catalysed by fructose-bisphosphate aldolase, class II: MELS_1854.

[Further reactions]
2-Phospho-D-glycerate <=> Phosphoenolpyruvate. 2-Phospho-D-glycerate <=> Phosphoenolpyruvate + H2O (R00658, EC 4.2.1.11). Catalysed by enolase 1/2/3: MELS_0413.
Acetate <=> Acetyl phosphate. ATP + Acetate <=> ADP + Acetyl phosphate (R00315, EC 2.7.2.1). Catalysed by acetate kinase: MELS_2048.
Acetyl phosphate <=> Acetyl-CoA. Acetyl-CoA + Orthophosphate <=> CoA + Acetyl phosphate (R00230, EC 2.3.1.8). Catalysed by phosphate acetyltransferase: MELS_0670, MELS_0889.
D-Fructose 1,6-bisphosphate => D-Fructose 6-phosphate. D-Fructose 1,6-bisphosphate + H2O <=> D-Fructose 6-phosphate + Orthophosphate (R00762, EC 3.1.3.11). Catalysed by fructose-1,6-bisphosphatase II: MELS_0907; fructose-1,6-bisphosphatase III: MELS_0761.
2-Phospho-D-glycerate <=> 3-Phospho-D-glycerate (R01518, EC 5.4.2.11, 5.4.2.12). Catalysed by 2,3-bisphosphoglycerate-independent phosphoglycerate mutase: MELS_0869; 2,3-bisphosphoglycerate-dependent phosphoglycerate mutase: MELS_0989.
CO2 => Formate. CO2 + Hydrogen <=> Formate (R12754, EC 1.17.98.5). Catalysed by formate dehydrogenase (hydrogenase) / hydrogen-dependent carbon dioxide reductase: MELS_0612, MELS_0613.
Pyruvate => Phosphoenolpyruvate. ATP + Pyruvate + H2O <=> AMP + Phosphoenolpyruvate + Orthophosphate (R00199, EC 2.7.9.2). Catalysed by pyruvate, water dikinase: MELS_0031.

[Modules complete in this genome]
Serine biosynthesis, glycerate-3P => serine (M00020)
